L-methionine biosynthesis via de novo pathway in Caballeronia pedi

Class: Amino-acid biosynthesis. Proteins placed by automatic annotation (unreviewed entries).

Sub-pathway: L-homoserine from L-aspartate
Step 1 of 3: aspartate kinase (EC 2.7.2.4). Genes: AWB80_04877 (A0A158CA21)
  L-aspartate + ATP = 4-phospho-L-aspartate + ADP [RHEA:23776]
Step 2 of 3: aspartate-semialdehyde dehydrogenase (EC 1.2.1.11). Genes: asd (AWB80_04503, A0A158C3V7)
  L-aspartate 4-semialdehyde + phosphate + NADP(+) = 4-phospho-L-aspartate + NADPH + H(+) [RHEA:24284]

Sub-pathway: O-succinyl-L-homoserine from L-homoserine
Step 1 of 1: homoserine O-succinyltransferase (EC 2.3.1.46). Genes: metXS (AWB80_01741, A0A158A4N1)
  L-homoserine + succinyl-CoA = O-succinyl-L-homoserine + CoA [RHEA:22008]

Sub-pathway: L-homocysteine from O-succinyl-L-homoserine
Step 1 of 1. Genes: metZ (AWB80_04491, A0A158C2A4)
  O-succinyl-L-homoserine + hydrogen sulfide = L-homocysteine + succinate [RHEA:27826]

Sub-pathway: L-methionine from L-homocysteine (MetE route)
Step 1 of 1: 5-methyltetrahydropteroyltriglutamate--homocysteine S-methyltransferase (EC 2.1.1.14). Genes: metE (AWB80_04651, A0A158C5G9)
  5-methyltetrahydropteroyltri-L-glutamate + L-homocysteine = tetrahydropteroyltri-L-glutamate + L-methionine [RHEA:21196]

Sub-pathway: L-methionine from L-homocysteine (MetH route)
Step 1 of 1: methionine synthase (EC 2.1.1.13). Genes: AWB80_00024 (A0A157Z0I5)
  (6S)-5-methyl-5,6,7,8-tetrahydrofolate + L-homocysteine = (6S)-5,6,7,8-tetrahydrofolate + L-methionine [RHEA:11172]

Not placed at a step:
Other members. Genes: AWB80_03753 (A0A158BLQ1)
